L-histidine degradation into L-glutamate in Cryobacterium glaciale

Class: Amino-acid degradation. Proteins placed by automatic annotation (unreviewed entries).

Sub-pathway: N-formimidoyl-L-glutamate from L-histidine
Step 1 of 3: histidine ammonia-lyase (EC 4.3.1.3). Genes: hutH (E3O06_06500, A0A4R8V022)
  L-histidine = trans-urocanate + NH4(+) [RHEA:21232]
Step 2 of 3: urocanate hydratase (EC 4.2.1.49). Genes: hutU (E3O06_10455, A0A4R8UX77)
  4-imidazolone-5-propanoate = trans-urocanate + H2O [RHEA:13101]
Step 3 of 3: imidazolonepropionase (EC 3.5.2.7). Genes: hutI (E3O06_10465, A0A4R8UXT1)
  4-imidazolone-5-propanoate + H2O = N-formimidoyl-L-glutamate [RHEA:23660]
